# Protein export - Staphylococcus parequorum
KEGG pathway spak03060
Organism: Staphylococcus parequorum (Prokaryotes > Bacteria > Bacilli > Staphylococcus)
Derived from the reference map by orthology, which does not show that the pathway is active here.
Only part of this genome's gene assignments is listed here.
Class: Genetic Information Processing > Folding, sorting and degradation

[Genes]
ffs (AAA453_00055): signal recognition particle 4.5S RNA [K01983]
secE (AAA453_14175): preprotein translocase subunit SecE [K03073]
secG (AAA453_12605): preprotein translocase subunit SecG [K03075]
secY (AAA453_05505): preprotein translocase subunit SecY [K03076]
